Pathway: Fatty acid biosynthesis - Sandaracinus amylolyticus
KEGG pathway samy00061
Organism: Sandaracinus amylolyticus (Prokaryotes > Bacteria > Myxococcota > Sandaracinus)
The steps and any description are KEGG's general ones. This genome's genes are matched to them by orthology.
Class: Metabolism > Lipid metabolism

[Fatty acid biosynthesis, elongation (module M00083, complete in this genome)]
Step 1: Acetyl-[acyl-carrier protein] + Malonyl-[acyl-carrier protein] => Acetoacetyl-[acp]. Acetyl-[acyl-carrier protein] + Malonyl-[acyl-carrier protein] <=> Acetoacetyl-[acp] + CO2 + Acyl-carrier protein (R04355, EC 2.3.1.179, 2.3.1.41). Catalysed by 3-oxoacyl-[acyl-carrier-protein] synthase I: DB32_008340; 3-oxoacyl-[acyl-carrier-protein] synthase II: DB32_000279, DB32_000657, DB32_001409, DB32_003889, DB32_004657, DB32_004662.
Step 2: Acetoacetyl-[acp] <=> (3R)-3-Hydroxybutanoyl-[acyl-carrier protein]. (3R)-3-Hydroxybutanoyl-[acyl-carrier protein] + NADP+ <=> Acetoacetyl-[acp] + NADPH + H+ (R04533, EC 1.1.1.100). Catalysed by 3-oxoacyl-[acyl-carrier protein] reductase: DB32_000949, DB32_001412, DB32_001928, DB32_002239, DB32_002969, DB32_003887.
Step 3: (3R)-3-Hydroxybutanoyl-[acyl-carrier protein] <=> But-2-enoyl-[acyl-carrier protein]. (3R)-3-Hydroxybutanoyl-[acyl-carrier protein] <=> But-2-enoyl-[acyl-carrier protein] + H2O (R04428, EC 4.2.1.59). Catalysed by 3-hydroxyacyl-[acyl-carrier-protein] dehydratase: DB32_001413, DB32_005398.
Step 4: But-2-enoyl-[acyl-carrier protein] <=> Butyryl-[acp]. Butyryl-[acp] + NADP+ <=> But-2-enoyl-[acyl-carrier protein] + NADPH + H+ (R04430, EC 1.3.1.104). Catalysed by enoyl-[acyl-carrier protein] reductase III: DB32_005294.
Step 5: Butyryl-[acp] + Malonyl-[acyl-carrier protein] => 3-Oxohexanoyl-[acp]. Butyryl-[acp] + Malonyl-[acyl-carrier protein] <=> 3-Oxohexanoyl-[acp] + CO2 + Acyl-carrier protein (R04952, EC 2.3.1.179, 2.3.1.41). Catalysed by 3-oxoacyl-[acyl-carrier-protein] synthase I: DB32_008340; 3-oxoacyl-[acyl-carrier-protein] synthase II: DB32_000279, DB32_000657, DB32_001409, DB32_003889, DB32_004657, DB32_004662.
Step 6: 3-Oxohexanoyl-[acp] <=> (3R)-3-Hydroxyhexanoyl-[acyl-carrier protein]. (3R)-3-Hydroxyhexanoyl-[acyl-carrier protein] + NADP+ <=> 3-Oxohexanoyl-[acp] + NADPH + H+ (R04953, EC 1.1.1.100). Catalysed by 3-oxoacyl-[acyl-carrier protein] reductase: DB32_000949, DB32_001412, DB32_001928, DB32_002239, DB32_002969, DB32_003887.
Step 7: (3R)-3-Hydroxyhexanoyl-[acyl-carrier protein] <=> trans-Hex-2-enoyl-[acp]. (3R)-3-Hydroxyhexanoyl-[acyl-carrier protein] <=> trans-Hex-2-enoyl-[acp] + H2O (R04954, EC 4.2.1.59). Catalysed by 3-hydroxyacyl-[acyl-carrier-protein] dehydratase: DB32_001413, DB32_005398.
Step 8: trans-Hex-2-enoyl-[acp] <=> Hexanoyl-[acp]. Hexanoyl-[acp] + NADP+ <=> trans-Hex-2-enoyl-[acp] + NADPH + H+ (R04956, EC 1.3.1.104). Catalysed by enoyl-[acyl-carrier protein] reductase III: DB32_005294.
Step 9: Hexanoyl-[acp] + Malonyl-[acyl-carrier protein] => 3-Oxooctanoyl-[acp]. Hexanoyl-[acp] + Malonyl-[acyl-carrier protein] <=> 3-Oxooctanoyl-[acp] + CO2 + Acyl-carrier protein (R04957, EC 2.3.1.179, 2.3.1.41). Catalysed by 3-oxoacyl-[acyl-carrier-protein] synthase I: DB32_008340; 3-oxoacyl-[acyl-carrier-protein] synthase II: DB32_000279, DB32_000657, DB32_001409, DB32_003889, DB32_004657, DB32_004662.
Step 10: 3-Oxooctanoyl-[acp] <=> (3R)-3-Hydroxyoctanoyl-[acyl-carrier protein]. (3R)-3-Hydroxyoctanoyl-[acyl-carrier protein] + NADP+ <=> 3-Oxooctanoyl-[acp] + NADPH + H+ (R04536, EC 1.1.1.100). Catalysed by 3-oxoacyl-[acyl-carrier protein] reductase: DB32_000949, DB32_001412, DB32_001928, DB32_002239, DB32_002969, DB32_003887.
Step 11: (3R)-3-Hydroxyoctanoyl-[acyl-carrier protein] <=> trans-Oct-2-enoyl-[acp]. (3R)-3-Hydroxyoctanoyl-[acyl-carrier protein] <=> trans-Oct-2-enoyl-[acp] + H2O (R04537, EC 4.2.1.59). Catalysed by 3-hydroxyacyl-[acyl-carrier-protein] dehydratase: DB32_001413, DB32_005398.
Step 12: trans-Oct-2-enoyl-[acp] <=> Octanoyl-[acp]. Octanoyl-[acp] + NADP+ <=> trans-Oct-2-enoyl-[acp] + NADPH + H+ (R04959, EC 1.3.1.104). Catalysed by enoyl-[acyl-carrier protein] reductase III: DB32_005294.
Step 13: Octanoyl-[acp] + Malonyl-[acyl-carrier protein] => 3-Oxodecanoyl-[acp]. Octanoyl-[acp] + Malonyl-[acyl-carrier protein] <=> 3-Oxodecanoyl-[acp] + CO2 + Acyl-carrier protein (R04960, EC 2.3.1.179, 2.3.1.41). Catalysed by 3-oxoacyl-[acyl-carrier-protein] synthase I: DB32_008340; 3-oxoacyl-[acyl-carrier-protein] synthase II: DB32_000279, DB32_000657, DB32_001409, DB32_003889, DB32_004657, DB32_004662.
Step 14: 3-Oxodecanoyl-[acp] <=> (3R)-3-Hydroxydecanoyl-[acyl-carrier protein]. (3R)-3-Hydroxydecanoyl-[acyl-carrier protein] + NADP+ <=> 3-Oxodecanoyl-[acp] + NADPH (R04534, EC 1.1.1.100). Catalysed by 3-oxoacyl-[acyl-carrier protein] reductase: DB32_000949, DB32_001412, DB32_001928, DB32_002239, DB32_002969, DB32_003887.
Step 15: (3R)-3-Hydroxydecanoyl-[acyl-carrier protein] <=> trans-Dec-2-enoyl-[acp]. (3R)-3-Hydroxydecanoyl-[acyl-carrier protein] <=> trans-Dec-2-enoyl-[acp] + H2O (R04535, EC 4.2.1.59). Catalysed by 3-hydroxyacyl-[acyl-carrier-protein] dehydratase: DB32_001413, DB32_005398.
Step 16: trans-Dec-2-enoyl-[acp] <=> Decanoyl-[acp]. Decanoyl-[acp] + NADP+ <=> trans-Dec-2-enoyl-[acp] + NADPH + H+ (R04962, EC 1.3.1.104). Catalysed by enoyl-[acyl-carrier protein] reductase III: DB32_005294.
Step 17: Decanoyl-[acp] + Malonyl-[acyl-carrier protein] => 3-Oxododecanoyl-[acp]. Decanoyl-[acp] + Malonyl-[acyl-carrier protein] <=> 3-Oxododecanoyl-[acp] + CO2 + Acyl-carrier protein (R04963, EC 2.3.1.179, 2.3.1.41). Catalysed by 3-oxoacyl-[acyl-carrier-protein] synthase I: DB32_008340; 3-oxoacyl-[acyl-carrier-protein] synthase II: DB32_000279, DB32_000657, DB32_001409, DB32_003889, DB32_004657, DB32_004662.
Step 18: 3-Oxododecanoyl-[acp] <=> (3R)-3-Hydroxydodecanoyl-[acyl-carrier protein]. (3R)-3-Hydroxydodecanoyl-[acyl-carrier protein] + NADP+ <=> 3-Oxododecanoyl-[acp] + NADPH + H+ (R04964, EC 1.1.1.100). Catalysed by 3-oxoacyl-[acyl-carrier protein] reductase: DB32_000949, DB32_001412, DB32_001928, DB32_002239, DB32_002969, DB32_003887.
Step 19: (3R)-3-Hydroxydodecanoyl-[acyl-carrier protein] <=> trans-Dodec-2-enoyl-[acp]. (3R)-3-Hydroxydodecanoyl-[acyl-carrier protein] <=> trans-Dodec-2-enoyl-[acp] + H2O (R04965, EC 4.2.1.59). Catalysed by 3-hydroxyacyl-[acyl-carrier-protein] dehydratase: DB32_001413, DB32_005398.
Step 20: trans-Dodec-2-enoyl-[acp] <=> Dodecanoyl-[acyl-carrier protein]. Dodecanoyl-[acyl-carrier protein] + NADP+ <=> trans-Dodec-2-enoyl-[acp] + NADPH + H+ (R04725, EC 1.3.1.104). Catalysed by enoyl-[acyl-carrier protein] reductase III: DB32_005294.
Step 21: Dodecanoyl-[acyl-carrier protein] + Malonyl-[acyl-carrier protein] => 3-Oxotetradecanoyl-[acp]. Dodecanoyl-[acyl-carrier protein] + Malonyl-[acyl-carrier protein] <=> 3-Oxotetradecanoyl-[acp] + CO2 + Acyl-carrier protein (R04726, EC 2.3.1.179, 2.3.1.41). Catalysed by 3-oxoacyl-[acyl-carrier-protein] synthase I: DB32_008340; 3-oxoacyl-[acyl-carrier-protein] synthase II: DB32_000279, DB32_000657, DB32_001409, DB32_003889, DB32_004657, DB32_004662.
Step 22: 3-Oxotetradecanoyl-[acp] <=> (3R)-3-Hydroxytetradecanoyl-[acyl-carrier protein]. (3R)-3-Hydroxytetradecanoyl-[acyl-carrier protein] + NADP+ <=> 3-Oxotetradecanoyl-[acp] + NADPH + H+ (R04566, EC 1.1.1.100). Catalysed by 3-oxoacyl-[acyl-carrier protein] reductase: DB32_000949, DB32_001412, DB32_001928, DB32_002239, DB32_002969, DB32_003887.
Step 23: (3R)-3-Hydroxytetradecanoyl-[acyl-carrier protein] <=> trans-Tetradec-2-enoyl-[acp]. (3R)-3-Hydroxytetradecanoyl-[acyl-carrier protein] <=> trans-Tetradec-2-enoyl-[acp] + H2O (R04568, EC 4.2.1.59). Catalysed by 3-hydroxyacyl-[acyl-carrier-protein] dehydratase: DB32_001413, DB32_005398.
Step 24: trans-Tetradec-2-enoyl-[acp] <=> Tetradecanoyl-[acp]. Tetradecanoyl-[acp] + NADP+ <=> trans-Tetradec-2-enoyl-[acp] + NADPH + H+ (R04967, EC 1.3.1.104). Catalysed by enoyl-[acyl-carrier protein] reductase III: DB32_005294.
Step 25: Tetradecanoyl-[acp] + Malonyl-[acyl-carrier protein] => 3-Oxohexadecanoyl-[acp]. Tetradecanoyl-[acp] + Malonyl-[acyl-carrier protein] <=> 3-Oxohexadecanoyl-[acp] + CO2 + Acyl-carrier protein (R04968, EC 2.3.1.179, 2.3.1.41). Catalysed by 3-oxoacyl-[acyl-carrier-protein] synthase I: DB32_008340; 3-oxoacyl-[acyl-carrier-protein] synthase II: DB32_000279, DB32_000657, DB32_001409, DB32_003889, DB32_004657, DB32_004662.
Step 26: 3-Oxohexadecanoyl-[acp] <=> (3R)-3-Hydroxypalmitoyl-[acyl-carrier protein]. (3R)-3-Hydroxypalmitoyl-[acyl-carrier protein] + NADP+ <=> 3-Oxohexadecanoyl-[acp] + NADPH + H+ (R04543, EC 1.1.1.100). Catalysed by 3-oxoacyl-[acyl-carrier protein] reductase: DB32_000949, DB32_001412, DB32_001928, DB32_002239, DB32_002969, DB32_003887.
Step 27: (3R)-3-Hydroxypalmitoyl-[acyl-carrier protein] <=> trans-Hexadec-2-enoyl-[acp]. (3R)-3-Hydroxypalmitoyl-[acyl-carrier protein] <=> trans-Hexadec-2-enoyl-[acp] + H2O (R04544, EC 4.2.1.59). Catalysed by 3-hydroxyacyl-[acyl-carrier-protein] dehydratase: DB32_001413, DB32_005398.
Step 28: trans-Hexadec-2-enoyl-[acp] <=> Hexadecanoyl-[acp]. Hexadecanoyl-[acp] + NADP+ <=> trans-Hexadec-2-enoyl-[acp] + NADPH + H+ (R04970, EC 1.3.1.104). Catalysed by enoyl-[acyl-carrier protein] reductase III: DB32_005294.

[Fatty acid biosynthesis, initiation (module M00082, complete in this genome)]
Step 1: Acetyl-CoA <=> Malonyl-CoA. ATP + Acetyl-CoA + HCO3- <=> ADP + Orthophosphate + Malonyl-CoA (R00742, EC 6.4.1.2). Catalysed by acetyl-CoA carboxylase, biotin carboxylase subunit: DB32_003311, DB32_004726, DB32_005188; acetyl-CoA carboxylase carboxyl transferase subunit alpha: DB32_004500; acetyl-CoA carboxylase carboxyl transferase subunit beta: DB32_003326; acetyl-CoA carboxylase biotin carboxyl carrier protein: DB32_003312, DB32_004728.
Step 2: Malonyl-CoA => Malonyl-[acyl-carrier protein]. Malonyl-CoA + Acyl-carrier protein <=> CoA + Malonyl-[acyl-carrier protein] (R01626, EC 2.3.1.39). Catalysed by [acyl-carrier-protein] S-malonyltransferase: DB32_001415, DB32_002924.
Step 3: From the substrate of step 1: Acetyl-CoA => Acetyl-[acyl-carrier protein]. Reaction R01624. No gene is listed for this step.
Step 4: Acetyl-[acyl-carrier protein] + Malonyl-[acyl-carrier protein] => Acetoacetyl-[acp]. Reaction R04355 (DB32_008340, DB32_000279, DB32_000657, DB32_001409, DB32_003889, DB32_004657, DB32_004662), as in step 1 of module M00083.
Alternative to steps 3-4: Acetyl-CoA + Malonyl-[acyl-carrier protein] => Acetoacetyl-[acp]. Acetyl-CoA + Malonyl-[acyl-carrier protein] <=> Acetoacetyl-[acp] + CoA + CO2 (R10707, EC 2.3.1.180). Catalysed by 3-oxoacyl-[acyl-carrier-protein] synthase III: DB32_001141, DB32_003116, DB32_007188, DB32_007931, DB32_008367.

[Further reactions]
Hexadecanoic acid => Palmitoyl-CoA. ATP + Hexadecanoic acid + CoA <=> AMP + Palmitoyl-CoA + Diphosphate (R01280, EC 6.2.1.3). Catalysed by long-chain-fatty-acid---CoA ligase: DB32_002852, DB32_003477, DB32_003480, DB32_005734, DB32_007120, DB32_007469, DB32_008364.
Acyl-[acyl-carrier protein] + Malonyl-[acyl-carrier protein] => 3-Oxoacyl-[acyl-carrier protein]. Acyl-[acyl-carrier protein] + Malonyl-[acyl-carrier protein] <=> 3-Oxoacyl-[acyl-carrier protein] + CO2 + Acyl-carrier protein (R02768, EC 2.3.1.179, 2.3.1.41). Catalysed by 3-oxoacyl-[acyl-carrier-protein] synthase I: DB32_008340; 3-oxoacyl-[acyl-carrier-protein] synthase II: DB32_000279, DB32_000657, DB32_001409, DB32_003889, DB32_004657, DB32_004662.
3-Oxoacyl-[acyl-carrier protein] <=> (3R)-3-Hydroxyacyl-[acyl-carrier protein]. (3R)-3-Hydroxyacyl-[acyl-carrier protein] + NADP+ <=> 3-Oxoacyl-[acyl-carrier protein] + NADPH + H+ (R02767, EC 1.1.1.100). Catalysed by 3-oxoacyl-[acyl-carrier protein] reductase: DB32_000949, DB32_001412, DB32_001928, DB32_002239, DB32_002969, DB32_003887.
(3R)-3-Hydroxyacyl-[acyl-carrier protein] <=> trans-2,3-Dehydroacyl-[acyl-carrier protein]. (3R)-3-Hydroxyacyl-[acyl-carrier protein] <=> trans-2,3-Dehydroacyl-[acyl-carrier protein] + H2O (R10208, EC 4.2.1.59). Catalysed by 3-hydroxyacyl-[acyl-carrier-protein] dehydratase: DB32_001413, DB32_005398.
trans-2,3-Dehydroacyl-[acyl-carrier protein] <=> Acyl-[acyl-carrier protein]. Acyl-[acyl-carrier protein] + NADP+ <=> trans-2,3-Dehydroacyl-[acyl-carrier protein] + NADPH + H+ (R01404, EC 1.3.1.104). Catalysed by enoyl-[acyl-carrier protein] reductase III: DB32_005294.
Hexadecanoyl-[acp] + Malonyl-[acyl-carrier protein] => 3-Oxostearoyl-[acp]. Hexadecanoyl-[acp] + Malonyl-[acyl-carrier protein] <=> 3-Oxostearoyl-[acp] + Acyl-carrier protein + CO2 (R07762, EC 2.3.1.179, 2.3.1.41). Catalysed by 3-oxoacyl-[acyl-carrier-protein] synthase I: DB32_008340; 3-oxoacyl-[acyl-carrier-protein] synthase II: DB32_000279, DB32_000657, DB32_001409, DB32_003889, DB32_004657, DB32_004662.
3-Oxostearoyl-[acp] <=> (3R)-3-Hydroxyoctadecanoyl-[acyl-carrier protein]. 3-Oxostearoyl-[acp] + NADPH + H+ <=> (3R)-3-Hydroxyoctadecanoyl-[acyl-carrier protein] + NADP+ (R07763, EC 1.1.1.100). Catalysed by 3-oxoacyl-[acyl-carrier protein] reductase: DB32_000949, DB32_001412, DB32_001928, DB32_002239, DB32_002969, DB32_003887.
(3R)-3-Hydroxyoctadecanoyl-[acyl-carrier protein] <=> (2E)-Octadecenoyl-[acp]. (3R)-3-Hydroxyoctadecanoyl-[acyl-carrier protein] <=> (2E)-Octadecenoyl-[acp] + H2O (R07764, EC 2.3.1.-, 4.2.1.-). Catalysed by 3-hydroxyacyl-[acyl-carrier-protein] dehydratase: DB32_001413, DB32_005398.
Long-chain fatty acid => Long-chain acyl-CoA. ATP + Long-chain fatty acid + CoA <=> AMP + Diphosphate + Long-chain acyl-CoA (R00390, EC 6.2.1.3). Catalysed by long-chain-fatty-acid---CoA ligase: DB32_002852, DB32_003477, DB32_003480, DB32_005734, DB32_007120, DB32_007469, DB32_008364.

[Other genes on the map]
DB32_000656: Acyl carrier protein [K02078]
DB32_001410: acyl carrier protein [K02078]
DB32_002872: hypothetical protein [K02078]
DB32_003478: hypothetical protein [K02078]
DB32_003888: Acyl carrier protein [K02078]
DB32_008343: Acyl carrier protein [K02078]

[Modules complete in this genome]
beta-Oxidation, acyl-CoA synthesis (M00086)
Fatty acid biosynthesis, initiation (M00082)
Fatty acid biosynthesis, elongation (M00083)
